Organism: Salvia bowleyana
Source: MapMan bin assignment (PLAZA 5.0)

Core module (8):
SalBow1G4213, SalBow3G0912, SalBow6G6939, SalBow7G1071, SalBow4G1053, SalBow3G0169, SalBow1G5824, SalBow3G1513

CAK kinase module (3):
SalBow5G4682, SalBow7G3475, SalBow7G0803

MapMan bin: RNA biosynthesis > RNA polymerase II-dependent transcription > transcription initiation > TFIIh basal transcription factor complex
Identifier: 15.3.3.5
Parent bin: RNA biosynthesis > RNA polymerase II-dependent transcription > transcription initiation
Child terms with annotated genes: RNA biosynthesis > RNA polymerase II-dependent transcription > transcription initiation > TFIIh basal transcription factor complex > core module (8); RNA biosynthesis > RNA polymerase II-dependent transcription > transcription initiation > TFIIh basal transcription factor complex > CAK kinase module (3)
